Organism: Rattus norvegicus (translated from human by orthology)
Evidence: text mining, prediction, high-throughput screens or automatic expansion of pathway diagrams; not curated as such by hand

Text-mined or predicted regulation:
- E2f4 regulates transcription of [this gene product] [PAZAR, DoRothEA confidence D; PMID 21247883]
- Gata2 (Endothelial transcription factor GATA-2) regulates transcription of [this gene product] [PAZAR, DoRothEA confidence D; PMID 21808000]
- Transcription factors without a cited paper, each regulates transcription of [this gene product]: A0A8I5ZMQ8 [ENCODE-distal, PAZAR, DoRothEA confidence D]; A6HTZ6, Etv1, Rara, Tbp [ReMap, DoRothEA confidence D]; Cebpb, Tfap2a [ENCODE-proximal]; Ets1, Fos, Mitf [PAZAR, DoRothEA confidence D]; Foxp1 [HOCOMOCO, PAZAR, DoRothEA confidence C]; Nrf1 [ENCODE-proximal, HOCOMOCO, ReMap, DoRothEA confidence C]; Tfap2c [ENCODE-proximal, PAZAR, DoRothEA confidence D]

Target: Rsrp1
Identifier: Q5U2S0
Protein name: Arginine/serine-rich protein 1